Sphingolipid metabolism in Ailuropoda melanoleuca

Class: Lipid metabolism. Proteins placed by automatic annotation (unreviewed entries).

Member: ceramide glucosyltransferase (EC 2.4.1.80). Genes: UGCG (D2H4E2)
  an N-acylsphing-4-enine + UDP-alpha-D-glucose = a beta-D-glucosyl-(1<->1')-N-acylsphing-4-enine + UDP + H(+) [RHEA:12088]
  N-(9Z-octadecenoyl)-sphing-4-enine + UDP-alpha-D-xylose = beta-D-xylosyl-(1<->1')-N-(9Z-octadecenoyl)-sphing-4-enine + UDP + H(+) [RHEA:70247]
  UDP-alpha-D-xylose + an N-acylsphing-4-enine = a beta-D-xylosyl-(1<->1')-N-acylsphing-4-enine + UDP + H(+) [RHEA:70243]
Member: sphingomyelin phosphodiesterase (EC 3.1.4.12). Genes: SMPD3 (D2HLJ6)
  a sphingomyelin + H2O = phosphocholine + an N-acylsphing-4-enine + H(+) [RHEA:19253]
  an N-(acyl)-sphingosylphosphocholine + H2O = an N-acyl-sphingoid base + phosphocholine + H(+) [RHEA:45300]
  1-O-octadecyl-sn-glycero-3-phosphocholine + H2O = 1-O-octadecyl-sn-glycerol + phosphocholine + H(+) [RHEA:39923]
  a sphingosylphosphocholine + H2O = a sphingoid base + phosphocholine + H(+) [RHEA:45296]
  1-hexadecanoyl-sn-glycero-3-phosphocholine + H2O = 1-hexadecanoyl-sn-glycerol + phosphocholine + H(+) [RHEA:41119]
  N-(hexadecanoyl)-sphing-4-enine-1-phosphocholine + H2O = N-hexadecanoylsphing-4-enine + phosphocholine + H(+) [RHEA:45644]
  N-(15Z-tetracosenoyl)sphing-4-enine-1-phosphocholine + H2O = N-(15Z-tetracosenoyl)-sphing-4-enine + phosphocholine + H(+) [RHEA:45320]
  N-(tetracosanoyl)-sphing-4-enine-1-phosphocholine + H2O = N-tetracosanoyl-sphing-4-enine + phosphocholine + H(+) [RHEA:45324]
Member: ceramidase (EC 3.5.1.23). Genes: ACER2 (D2H9N1), ACER1 (D2HY69), ACER3 (G1LRA2)
  an N-acylsphing-4-enine + H2O = sphing-4-enine + a fatty acid [RHEA:20856]
  N-(9Z-octadecenoyl)-sphing-4-enine + H2O = sphing-4-enine + (9Z)-octadecenoate [RHEA:41299]
  an N-acylsphinganine + H2O = sphinganine + a fatty acid [RHEA:33551]
Member: sphingosine N-acyltransferase (EC 2.3.1.24). Genes: CERS6 (G1LWK5)
  sphing-4-enine + a fatty acyl-CoA = an N-acylsphing-4-enine + CoA + H(+) [RHEA:23768]
  sphinganine + octadecanoyl-CoA = N-(octadecanoyl)-sphinganine + CoA + H(+) [RHEA:36547]
  hexacosanoyl-CoA + sphinganine = N-hexacosanoylsphinganine + CoA + H(+) [RHEA:33351]
  eicosanoyl-CoA + sphinganine = N-eicosanoylsphinganine + CoA + H(+) [RHEA:36555]
  tetracosanoyl-CoA + sphinganine = N-tetracosanoylsphinganine + CoA + H(+) [RHEA:33591]
  docosanoyl-CoA + sphinganine = N-docosanoylsphinganine + CoA + H(+) [RHEA:36535]
  sphing-4-enine + octadecanoyl-CoA = N-octadecanoylsphing-4-enine + CoA + H(+) [RHEA:36691]
Member: sphingosine N-acyltransferase (EC 2.3.1.24). Genes: CERS2 (G1L2U5), CERS4 (G1LE27), CERS3 (A0A7N5K558)
  sphing-4-enine + a fatty acyl-CoA = an N-acylsphing-4-enine + CoA + H(+) [RHEA:23768]
  sphinganine + octadecanoyl-CoA = N-(octadecanoyl)-sphinganine + CoA + H(+) [RHEA:36547]
  hexacosanoyl-CoA + sphinganine = N-hexacosanoylsphinganine + CoA + H(+) [RHEA:33351]
  eicosanoyl-CoA + sphinganine = N-eicosanoylsphinganine + CoA + H(+) [RHEA:36555]
  docosanoyl-CoA + sphinganine = N-docosanoylsphinganine + CoA + H(+) [RHEA:36535]
  tetracosanoyl-CoA + sphinganine = N-tetracosanoylsphinganine + CoA + H(+) [RHEA:33591]
  sphing-4-enine + octadecanoyl-CoA = N-octadecanoylsphing-4-enine + CoA + H(+) [RHEA:36691]
Member. Genes: CERS1 (G1LYF3)
  sphinganine + octadecanoyl-CoA = N-(octadecanoyl)-sphinganine + CoA + H(+) [RHEA:36547]
Member: sphingosine N-acyltransferase (EC 2.3.1.24). Genes: CERS5 (G1L336), CERS3 (G1M7E0), CERS6 (A0A7N5KBY6)
  sphinganine + octadecanoyl-CoA = N-(octadecanoyl)-sphinganine + CoA + H(+) [RHEA:36547]
  sphing-4-enine + a fatty acyl-CoA = an N-acylsphing-4-enine + CoA + H(+) [RHEA:23768]
  hexacosanoyl-CoA + sphinganine = N-hexacosanoylsphinganine + CoA + H(+) [RHEA:33351]
  eicosanoyl-CoA + sphinganine = N-eicosanoylsphinganine + CoA + H(+) [RHEA:36555]
  tetracosanoyl-CoA + sphinganine = N-tetracosanoylsphinganine + CoA + H(+) [RHEA:33591]
  docosanoyl-CoA + sphinganine = N-docosanoylsphinganine + CoA + H(+) [RHEA:36535]
  sphing-4-enine + octadecanoyl-CoA = N-octadecanoylsphing-4-enine + CoA + H(+) [RHEA:36691]
Member: sphingosine N-acyltransferase (EC 2.3.1.24). Genes: CERS6 (G1LWK8), CERS2 (A0A7N5JZF1), CERS5 (A0A7N5P6D8)
  sphinganine + octadecanoyl-CoA = N-(octadecanoyl)-sphinganine + CoA + H(+) [RHEA:36547]
  sphing-4-enine + a fatty acyl-CoA = an N-acylsphing-4-enine + CoA + H(+) [RHEA:23768]
  hexacosanoyl-CoA + sphinganine = N-hexacosanoylsphinganine + CoA + H(+) [RHEA:33351]
  eicosanoyl-CoA + sphinganine = N-eicosanoylsphinganine + CoA + H(+) [RHEA:36555]
  docosanoyl-CoA + sphinganine = N-docosanoylsphinganine + CoA + H(+) [RHEA:36535]
  tetracosanoyl-CoA + sphinganine = N-tetracosanoylsphinganine + CoA + H(+) [RHEA:33591]
  sphing-4-enine + octadecanoyl-CoA = N-octadecanoylsphing-4-enine + CoA + H(+) [RHEA:36691]
Other members. Genes: SPTSSB (D2I3N4), SPTSSA (A0A7N5K421)
